Organism: Solanum tuberosum
Source: MapMan bin assignment (Mercator4 v7, UniTato)

Genes assigned to this bin (1):
- Soltu.DM.02G006300

MapMan bin: Cytoskeleton organisation > microtubular network > microtubule Tubulin heterodimer formation > CCT-interacting tubulin folding cofactor *(PLP3)
Identifier: 20.1.2.3
Parent bin: Cytoskeleton organisation > microtubular network > microtubule Tubulin heterodimer formation
